L-lysine biosynthesis via DAP pathway in Candidatus Sedimenticola endophacoides

Class: Amino-acid biosynthesis. Proteins placed by automatic annotation (unreviewed entries).

Sub-pathway: (S)-tetrahydrodipicolinate from L-aspartate
Step 1 of 4: aspartate kinase (EC 2.7.2.4). Genes: B0D84_05295 (A0A657Q2G2)
  L-aspartate + ATP = 4-phospho-L-aspartate + ADP [RHEA:23776]
Step 4 of 4: 4-hydroxy-tetrahydrodipicolinate reductase (EC 1.17.1.8). Genes: dapB (B0D84_04130, A0A657PNE1)
  (S)-2,3,4,5-tetrahydrodipicolinate + NADP(+) + H2O = (2S,4S)-4-hydroxy-2,3,4,5-tetrahydrodipicolinate + NADPH + H(+) [RHEA:35331]
  (S)-2,3,4,5-tetrahydrodipicolinate + NAD(+) + H2O = (2S,4S)-4-hydroxy-2,3,4,5-tetrahydrodipicolinate + NADH + H(+) [RHEA:35323]

Sub-pathway: LL-2,6-diaminopimelate from (S)-tetrahydrodipicolinate (succinylase route)
Step 3 of 3: succinyl-diaminopimelate desuccinylase (EC 3.5.1.18). Genes: dapE (B0D84_03800, A0A657PUG4)
  N-succinyl-(2S,6S)-2,6-diaminopimelate + H2O = (2S,6S)-2,6-diaminopimelate + succinate [RHEA:22608]

Sub-pathway: DL-2,6-diaminopimelate from LL-2,6-diaminopimelate
Step 1 of 1: diaminopimelate epimerase (EC 5.1.1.7). Genes: dapF (B0D84_03700, A0A657PNS6)
  (2S,6S)-2,6-diaminopimelate = meso-2,6-diaminopimelate [RHEA:15393]
